Organism: Spirodela polyrhiza
Source: MapMan bin assignment (MapMan store resource 545)

Genes assigned to this bin (1):
- spipo12g0038700

MapMan bin: RNA processing > organelle machinery > RNA modification > C-to-U RNA editing > PPR-type RNA editing factor activities > RNA editing factor (MEF19)
Identifier: 16.6.2.2.4.14
Parent bin: RNA processing > organelle machinery > RNA modification > C-to-U RNA editing > PPR-type RNA editing factor activities
